Cell division > plastid division > plastidic peptidoglycan system > GlcNAc:UDP-N-acetylmuramic acid pentapeptide-PP-undecaprenol formation > enzyme MraY
Spirodela polyrhiza, MapMan bin assignment (MapMan store resource 545)

Identifier: 13.5.5.3.1
Parent bin: Cell division > plastid division > plastidic peptidoglycan system > GlcNAc:UDP-N-acetylmuramic acid pentapeptide-PP-undecaprenol formation

Genes assigned to this bin (1):
- spipo25g0004300
